# Polycomb repressive complex - Sporothrix schenckii
KEGG pathway ssck03083
Organism: Sporothrix schenckii (Eukaryotes > Fungi > Ascomycetes > Sordariomycetes)
Projected from a reference pathway through KEGG orthologs, so not all of it need apply to this organism.
Class: Genetic Information Processing > Chromosome

Genes:
  SPSK_03101: polycomb protein EED [K11462]
  SPSK_05168: histone-binding protein RBBP4 [K10752]
  SPSK_07541: ubiquitin-conjugating enzyme E2 D/E [K06689; EC 2.3.2.23]
  SPSK_09816: S-phase kinase-associated protein 1 [K03094]
  SPSK_02164: ubiquitin carboxyl-terminal hydrolase 7 [K11838; EC 3.4.19.12]
  SPSK_04332: casein kinase II subunit beta [K03115]
  SPSK_03456: casein kinase II subunit beta [K03115]
  SPSK_03319: WD repeat-containing protein 68 [K11805]
  SPSK_09254: pre-rRNA-processing protein IPI1 [K14827]
  SPSK_02354: COMPASS component SWD3 [K14963]
  SPSK_08554: histone deacetylase 1/2 [K06067; EC 3.5.1.98]
